Organism: Eragrostis curvula
Source: MapMan bin assignment (PLAZA 5.0)

Genes assigned to this bin (5):
EJB05_17269 EJB05_17270 EJB05_21308 EJB05_51183 EJB05_51184

MapMan bin: RNA biosynthesis > transcriptional regulation > transcriptional co-activator (P15)
Identifier: 15.5.53
Parent bin: RNA biosynthesis > transcriptional regulation
